UDP-N-acetyl-alpha-D-glucosamine biosynthesis in Ornithorhynchus anatinus

Class: Nucleotide-sugar biosynthesis. Proteins placed by automatic annotation (unreviewed entries).

Sub-pathway: N-acetyl-alpha-D-glucosamine 1-phosphate from alpha-D-glucosamine 6-phosphate (route I)
Step 1 of 2: glucosamine-phosphate N-acetyltransferase (EC 2.3.1.4). Genes: GNPNAT1 (A0A6I8NSF8)
  D-glucosamine 6-phosphate + acetyl-CoA = N-acetyl-D-glucosamine 6-phosphate + CoA + H(+) [RHEA:10292]
Step 2 of 2: phosphoacetylglucosamine mutase (EC 5.4.2.3). Genes: PGM3 (F7G391)
  N-acetyl-alpha-D-glucosamine 1-phosphate = N-acetyl-D-glucosamine 6-phosphate [RHEA:23804]

Sub-pathway: alpha-D-glucosamine 6-phosphate from D-fructose 6-phosphate
Step 1 of 1: glucosamine-6-phosphate deaminase (EC 3.5.99.6). Genes: GNPDA2 (K7E8L7), GNPDA1 (A0A6I8N0M2)
  alpha-D-glucosamine 6-phosphate + H2O = beta-D-fructose 6-phosphate + NH4(+) [RHEA:12172]
Step 1 of 1: glutamine--fructose-6-phosphate transaminase (isomerizing) (EC 2.6.1.16). Genes: GFPT2 (F7B5P0), GFPT1 (A0A6I8PIB8)
  D-fructose 6-phosphate + L-glutamine = D-glucosamine 6-phosphate + L-glutamate [RHEA:13237]
